Protein homeostasis > proteolysis > serine-type peptidase activities > S16-class protease (LON)
Spirodela polyrhiza, MapMan bin assignment (PLAZA 5.0)

Identifier: 19.4.2.4
Parent bin: Protein homeostasis > proteolysis > serine-type peptidase activities

Genes assigned to this bin (8):
Spipo17G0005900, Spipo9G0052100, Spipo29G0002300, Spipo5G0056700, Spipo2G0050600, Spipo2G0090700, Spipo21G0035100, Spipo3G0024600
